Cysteine biosynthesis in Desemzia incerta EGm139

Genome GCF_030126965.1 (Bacilli); 2 of 8 orthologous groups present.

- CysE, Serine acetyltransferase (COG1045; EC 2.3.1.30): QNK01_RS03340 (WP_284029872.1, 179 aa)
- CysK, Cysteine synthase (COG0031; EC 2.5.1.47): QNK01_RS04925 (WP_092481176.1, 309 aa)
Not found in this genome: CysN (COG2895), MET3 (COG2046), CysC (COG0529), CysH (COG0175), CysJ (COG0369), CysI (COG0155)
